Pathway: Glycosylphosphatidylinositol (GPI)-anchor biosynthesis - Brassica napus (rape)
KEGG pathway bna00563
Organism: Brassica napus (rape) (Eukaryotes > Plants > Eudicots > Mustard family)
Projected from a reference pathway through KEGG orthologs, so not all of it need apply to this organism.
Class: Metabolism > Glycan biosynthesis and metabolism

GPI-anchor remodeling (module M00983, partly present):
(1) C22970 => C22971. C22970 + H2O <=> C22971 + Hexadecanoic acid (R13398, EC 3.-.-.-). Catalysed by GPI inositol-deacylase: 106349261, 106375490, 106401910, 111198748.
(2) C22971 => C22963. C22971 + H2O <=> C22963 + Ethanolamine phosphate (R13399, EC 3.1.-.-). Catalysed by ethanolamine phosphate phosphodiesterase: BNAA08G01030D (106360395), BNAC03G69880D (106377309).
(3) C22963 => C22964. C22963 + H2O <=> C22964 + Unsaturated fatty acid (R13394, EC 3.1.1.-). Catalysed by post-GPI attachment to proteins factor 3: 106346760, 106365598, 106379013, 106411845, 106415990, 106427269, 106431674, 106435056, 111208063, 125597218, 125601361.
(4) C22964 => C22965. Reaction R13396. No gene is listed for this step.

Further reactions:
  1-Phosphatidyl-D-myo-inositol => (GlcNAc)1 (Ino-P)1. UDP-N-acetyl-D-glucosamine + 1-Phosphatidyl-D-myo-inositol <=> UDP + G00143 (R05916, EC 2.4.1.198). Catalysed by phosphatidylinositol N-acetylglucosaminyltransferase subunit A: 106370718, 106372585, 106433521, 125599919, 125599926; phosphatidylinositol N-acetylglucosaminyltransferase subunit H: 106370229, 111197823; phosphatidylinositol N-acetylglucosaminyltransferase subunit C: 106447298, 125600523; phosphatidylinositol N-acetylglucosaminyltransferase subunit P: 106391049.
  (GlcN)1 (Ino-P)1 => (GlcN)1 (Ino(acyl)-P)1. G00144 + Palmitoyl-CoA <=> G00145 + CoA (R05918, EC 2.3.-.-). Catalysed by glucosaminylphosphatidylinositol acyltransferase: 106429595, 106429596, 106438251.
  (GlcN)1 (Ino(acyl)-P)1 => (GlcN)1 (Ino(acyl)-P)1 (Man)1. Dolichyl phosphate D-mannose + G00145 <=> Dolichyl phosphate + G00146 (R05919, EC 2.4.1.-). Catalysed by GPI mannosyltransferase 1 subunit M: 106384761, 106427289, 125581319.
  (GlcN)1 (Ino(acyl)-P)1 (Man)1 <=> (GlcN)1 (Ino(acyl)-P)1 (Man)2. G00146 + Dolichyl phosphate D-mannose <=> G13128 + Dolichyl phosphate (R12350, EC 2.4.1.-). Catalysed by GPI mannosyltransferase 2: 106362174, 106413866, 106414079, 106415338, 106435830, 111200783.
  (GlcN)1 (Ino(acyl)-P)1 (Man)2 (EtN)1 (P)1 => (GlcN)1 (Ino(acyl)-P)1 (Man)3 (EtN)1 (P)1. Dolichyl phosphate D-mannose + G00148 <=> Dolichyl phosphate + G00149 (R05922, EC 2.4.1.-). Catalysed by GPI mannosyltransferase 3: 106367202, 106429882.
  (GlcN)1 (Ino(acyl)-P)1 (Man)3 (EtN)1 (P)1 => (GlcN)1 (Ino(acyl)-P)1 (Man)3 (EtN)2 (P)2. Phosphatidylethanolamine + G00149 <=> 1,2-Diacyl-sn-glycerol + G13044 (R08107, EC 2.7.-.-). Catalysed by GPI ethanolamine phosphate transferase 2/3 subunit F: 106364560, 106413856.
  (GlcN)1 (Ino(acyl)-P)1 (Man)3 (EtN)2 (P)2 => (GlcN)1 (Ino(acyl)-P)1 (Man)3 (EtN)3 (P)3. Phosphatidylethanolamine + G13044 <=> 1,2-Diacyl-sn-glycerol + G13152 (R12702, EC 2.7.-.-). Catalysed by GPI ethanolamine phosphate transferase 2/3 subunit F: 106364560, 106413856.
  (GlcN)1 (Ino(acyl)-P)1 (Man)4 (EtN)1 (P)1 + Phosphatidylethanolamine => (GlcN)1 (Ino(acyl)-P)1 (Man)4 (EtN)2 (P)2. Phosphatidylethanolamine + G00140 <=> 1,2-Diacyl-sn-glycerol + G00141 (R05923, EC 2.7.-.-). Catalysed by GPI ethanolamine phosphate transferase 2/3 subunit F: 106364560, 106413856.
  (GlcN)1 (Ino(acyl)-P)1 (Man)4 (EtN)2 (P)2 + Phosphatidylethanolamine => (GlcN)1 (Ino(acyl)-P)1 (Man)4 (EtN)3 (P)3. Phosphatidylethanolamine + G00141 <=> 1,2-Diacyl-sn-glycerol + G00151 (R05924, EC 2.7.-.-). Catalysed by GPI ethanolamine phosphate transferase 2/3 subunit F: 106364560, 106413856.
  C22972 => Hexadecanoic acid + C22966. C22972 + H2O <=> C22966 + Hexadecanoic acid (R12687, EC 3.-.-.-). Catalysed by GPI inositol-deacylase: 106349261, 106375490, 106401910, 111198748.
  C22966 => C22967. C22966 + H2O <=> C22967 + Unsaturated fatty acid (R13395, EC 3.1.1.-). Catalysed by post-GPI attachment to proteins factor 3: 106346760, 106365598, 106379013, 106411845, 106415990, 106427269, 106431674, 106435056, 111208063, 125597218, 125601361.
  Cerotoyl-CoA + C22967 => C22968. C22967 + Cerotoyl-CoA <=> C22968 + CoA (R13397). Catalysed by membrane-bound O-acyltransferase GUP1_2: 106368608, 106390684, 106434241, 125574850.
